Strigolactone biosynthesis

Organism: Salvia hispanica
Source: Plant Reactome R-SHI-5367729; GO: strigolactone biosynthetic process (GO:1901601)

Inferred computationally, by protein orthology, from the curated rice pathway; names of forms and residue numbers follow that pathway's proteins.

Parent pathway: Hormone signaling, transport, and metabolism; Strigolactone signaling

Steps (the source gives no order):

(1) 9-cis-beta-carotene [plastid stroma]->9-cis-10'-apo-beta-carotenal [plastid stroma]
Reaction: 9-cis-beta-carotene + O2 → 9-cis-10'-apo-beta-carotenal + beta-ionone
Location: plastid stroma
Catalyst: g8792, oxidoreductase activity, acting on single donors with incorporation of molecular oxygen, incorporation of two atoms of oxygen (EC 1.13.11)

(2) carlactone [cytosol]->strigolactone [cytosol]
Reaction: carlactone → strigolactone
Location: cytosol
Catalyst: MAX1-like, oxidoreductase activity, acting on paired donors, with incorporation or reduction of molecular oxygen, NAD(P)H as one donor, and incorporation of one atom of oxygen (EC 1.14.13)
Where:
  MAX1-like = any of g10168, g46590

Participating genes (3): g10168, g46590, g8792